Organism: Thiobacillus denitrificans ATCC 25259, genome GCF_000012745.1 (Betaproteobacteria); 1 of 7 orthologous groups of one pathway present.

- DotG, Type IVB secretion/DNA transfer system protein DotG/IcmE, contains pentapeptide repeats (COG1357): TBD_RS04640 (WP_011311428.1, 219 aa)
Not found in this genome: DotC (COG6034), DotD (COG6035), DotE (COG6036), DotF (COG6037), DotH (COG6038), DotN (COG6039)

Pathway or system: Type IVB secretion/DNA transfer system.
